Type II secretion/Type IV pili in Nitrogeniibacter mangrovi M9-3-2

Genome GCF_010983895.1 (Betaproteobacteria); 18 of 27 orthologous groups present.

- FimT, Type IV pilus assembly protein FimT or FimU (COG4970): G3580_RS05775 (WP_173764359.1, 172 aa)
- GspD, Type II/type III secretion systems/type IV pilus secretin GspD/PulD/PilQ/YscC/InvG/EscC/HrcC,GspD/ SctC family (COG1450): G3580_RS00320 (WP_173763368.1, 769 aa), G3580_RS14860 (WP_228720682.1, 557 aa), G3580_RS18300 (WP_173767960.1, 689 aa)
- GspE, Type II secretion system/type IV pilus assembly ATPase GspE/PulE/PilB (COG2804): G3580_RS00295 (WP_173763363.1, 552 aa), G3580_RS10310 (WP_173765225.1, 592 aa), G3580_RS13235 (WP_173766227.1, 572 aa), G3580_RS14680 (WP_173766721.1, 785 aa), G3580_RS14870 (WP_173766785.1, 569 aa), G3580_RS18255 (WP_173767944.1, 573 aa)
- GspF, Type II secretion system/type IV pilus membrane platform protein GspF/PulF/PilC (COG1459): G3580_RS00290 (WP_173763362.1, 391 aa), G3580_RS13240 (WP_173766229.1, 411 aa), G3580_RS14875 (WP_173766787.1, 400 aa), G3580_RS18260 (WP_173767946.1, 406 aa)
- GspL, Type II secretion system/type IV pilus alignment protein GspL/PulL/PilM (COG4972): G3580_RS03530 (WP_173763954.1, 358 aa)
- GspM, Type II secretion system/type IV pilus alignment protein GspM/PulM/PilN (COG3166): G3580_RS03535 (WP_173763955.1, 193 aa), G3580_RS18285 (WP_173767954.1, 258 aa)
- GspO, Type II secretion system/type IV prepilin peptidase GspO/PulO/PilD (COG1989): G3580_RS13245 (WP_228720663.1, 280 aa)
- GspO, Type II secretion system/type IV prepilin peptidase GspO/PulO/PilD (COG2165): G3580_RS00285 (WP_173763361.1, 143 aa), G3580_RS00330 (WP_173763369.1, 118 aa), G3580_RS00335 (WP_173763370.1, 172 aa), G3580_RS14900 (WP_173766797.1, 226 aa), G3580_RS18265 (WP_228720713.1, 179 aa), G3580_RS18275 (WP_173767950.1, 127 aa)
- ComE, Type II secretion system/DNA uptake membrane channel ComE/HofQ (COG4796): G3580_RS03550 (WP_173763958.1, 713 aa)
- PilO, Type II secretion system/type IV pilus alignment protein PilO (COG3167): G3580_RS03540 (WP_173763956.1, 226 aa)
- FimV, Type IV pilus assembly protein FimV (COG3170): G3580_RS11395 (WP_228720644.1, 1126 aa), G3580_RS14715 (WP_173766734.1, 522 aa)
- PilF, Type IV pilus assembly pilotin PilF, contains TPR repeats (COG3063): G3580_RS00590 (WP_173763416.1, 212 aa), G3580_RS03160 (WP_173763883.1, 937 aa), G3580_RS13685 (WP_173766376.1, 269 aa), G3580_RS14595 (WP_173766695.1, 929 aa)
- PilJ, PilJ domain of type IV pilus chemoreceptor PilJ (COG6004): G3580_RS04145 (WP_173764068.1, 708 aa), G3580_RS05635 (WP_173764335.1, 383 aa)
- PilT, Type IV pilus retraction ATPase PilT/PilU (COG2805): G3580_RS04085 (WP_173764056.1, 347 aa)
- PilV, Type IV pilus minor pilin/pseudopilin PilV (COG4967): G3580_RS05770 (WP_173764358.1, 163 aa)
- PilW, Type IV pilus minor pilin/pseudopilin PilW (COG4966): G3580_RS05765 (WP_173768630.1, 365 aa), G3580_RS18280 (WP_228720714.1, 208 aa)
- PilX, Type IV pilus assembly protein PilX (COG4726): G3580_RS05760 (WP_217424609.1, 153 aa)
- PilY1, Type IV pilus tip-associated adhesin PilY1 (COG3419): G3580_RS05755 (WP_173764356.1, 1133 aa)
Not found in this genome: EpsS (COG6003), GspC (COG3031), GspN (COG6001), GspS (COG6002), PulJ (COG4795), PilA (COG4969), PilE (COG4968), PilX2 (COG6006), PilY2 (COG6005)
